Cellular respiration > oxidative phosphorylation > NADH dehydrogenase complex
Solanum lycopersicum, MapMan bin assignment (MapMan store resource 539)

Identifier: 2.4.1
Parent bin: Cellular respiration > oxidative phosphorylation
Child terms with annotated genes: Cellular respiration > oxidative phosphorylation > NADH dehydrogenase complex > module N (electron input) (3); Cellular respiration > oxidative phosphorylation > NADH dehydrogenase complex > module Q (electron output) (6); Cellular respiration > oxidative phosphorylation > NADH dehydrogenase complex > module P (proton translocation) (10); Cellular respiration > oxidative phosphorylation > NADH dehydrogenase complex > non-core modules (35); Cellular respiration > oxidative phosphorylation > NADH dehydrogenase complex > assembly (9)

Cellular respiration > oxidative phosphorylation > NADH dehydrogenase complex > module N (electron input) (3):
LOC101268050 LOC101263481 LOC101244117

Cellular respiration > oxidative phosphorylation > NADH dehydrogenase complex > module Q (electron output) (6):
nad9, yp_009430474.1, LOC101248942, yp_009430462.1, LOC101267068, LOC101257611

Cellular respiration > oxidative phosphorylation > NADH dehydrogenase complex > module P (proton translocation) (10):
Solyc00g500115, yp_009430444.1, Solyc00g500225, Solyc00g500361, yp_009430470.1, yp_009430448.1, nad6, Solyc00g500169, Solyc00g500261, yp_009430468.1

Cellular respiration > oxidative phosphorylation > NADH dehydrogenase complex > non-core modules (35):
LOC101243858, LOC101244937, LOC101245288, LOC101247252, LOC101247776, LOC101247948, LOC101248174, LOC101250631, LOC101251020, LOC101251044, LOC101251706, LOC101252187, LOC101252593, LOC101252836, LOC101255084, LOC101255923, LOC101258335, LOC101258498, LOC101258660, LOC101258809, LOC101261389, LOC101264166, LOC101264478, LOC101264816, LOC101266937,
LOC101267852, Solyc01g102830, Solyc03g019720, Solyc04g077755, Solyc05g013905, Solyc05g046390, Solyc07g065275, Solyc08g007805, Solyc10g082064, Solyc12g036790

Cellular respiration > oxidative phosphorylation > NADH dehydrogenase complex > assembly (9):
- LOC101246449 (uncharacterized LOC101246449)
- LOC101247214 (uncharacterized LOC101247214)
- LOC101250046 (uncharacterized LOC101250046)
- LOC101254842 (putative methyltransferase At1g22800, mitochondrial)
- LOC101260683 (uncharacterized LOC101260683)
- LOC101266144 (uncharacterized LOC101266144)
- LOC101266454 (uncharacterized LOC101266454)
- LOC101268635 (complex1_LYR-like protein)
- Solyc11g005060
